# Flagellar assembly - Promicromonospora sp. Populi
KEGG pathway prou02040
Organism: Promicromonospora sp. Populi (Prokaryotes > Bacteria > Actinomycetota > Promicromonospora)
The steps and any description are KEGG's general ones. This genome's genes are matched to them by orthology.
Only part of this genome's gene assignments is listed here.
Class: Cellular Processes > Cell motility

Genes:
* AB1046_15875: amino acid ABC transporter substrate-binding protein [K02424]
